# Nucleocytoplasmic transport - Oryza brachyantha (malo sina)
KEGG pathway obr03013
Organism: Oryza brachyantha (malo sina) (Eukaryotes > Plants > Monocots > Grass family)
Derived from the reference map by orthology, which does not show that the pathway is active here.
Class: Genetic Information Processing > Translation

The exchange of molecules between the nucleus and cytoplasm is mediated through nuclear pore complexes (NPCs) embedded in the nuclear envelope. The NPC is composed of highly conserved, distinct structural modules: the inner pore ring, the cytoplasmic and nuclear rings as well as the cytoplasmic filaments and the nuclear basket. Nuclear transport receptors (e.g. importins and exportins) mediate translocation of cargos through the NPC. Cargo proteins harbouring a nuclear export signal (NES) bind to exportins and Ran-GTP to form an export complex in the nucleoplasm. Nuclear export of bulk mRNA is provided by the non-karyopherin transport proteins TAP-p15 in a Ran-GTP-independent manner. Several EJC factors are known to function in mRNA export.

Genes:
  102717022: aladin-like [K14320]
  102710246: aladin [K14320]
  102710991: zinc finger CCCH domain-containing protein 46 isoform X1 [K14321]
  102716933: protein GLE1 [K18723]
  102712970: DEAD-box ATP-dependent RNA helicase 38 [K18655; EC 5.6.2.7]
  102722435: protein RAE1-like [K14298]
  102706216: protein RAE1-like [K14298]
  102702327: nuclear pore complex protein NUP98A-like isoform X1 [K14297]
  102703287: nuclear pore complex protein NUP96 [K14297]
  102711851: nuclear pore complex protein NUP98A [K14297]
  102712099: nuclear pore complex protein NUP214 [K14317]
  102709738: nuclear pore complex protein NUP88 [K14318]
  102703398: RAN GTPase-activating protein 2-like [K14319]
  102711879: SUMO-conjugating enzyme SCE1-like isoform X2 [K10577]
  102720960: SUMO-conjugating enzyme SCE1 [K10577]
  102715975: SUMO-conjugating enzyme SCE1-like [K10577]
  102703937: nuclear pore complex protein NUP160 [K14303]
  102709703: nuclear pore complex protein NUP85 [K14304]
  102700680: protein transport protein SEC13 homolog B-like [K14004]
  102702628: protein transport protein SEC13 homolog B-like [K14004]
  102722102: protein transport protein SEC13 homolog B-like [K14004]
  102700073: protein transport protein SEC13 homolog B-like [K14004]
  102706333: nuclear pore complex protein NUP107 [K14301]
  102709727: nuclear pore complex protein NUP133 isoform X1 [K14300]
  102714145: protein SEH1 [K14299]
  102700548: nuclear pore complex protein NUP43 [K14305]
  102719630: nuclear pore complex protein NUP62 [K14306]
  102709307: nuclear pore complex protein NUP58 [K14307]
  102710799: nuclear pore complex protein NUP54 [K14308]
  102699288: nuclear pore complex protein NUP205 [K14310]
  102721481: uncharacterized protein LOC102721481 isoform X1 [K14311]
  102706454: nuclear pore complex protein NUP155 [K14312]
  102722663: nuclear pore complex protein NUP93A-like [K14309]
  102703355: nuclear pore complex protein NUP35 [K14313]
  121054506: nuclear pore complex protein NUP35-like [K14313]
  102715823: uncharacterized protein LOC102715823 [K14315]
  102705559: nuclear pore complex protein GP210 [K14314]
  102702142: uncharacterized protein LOC102702142 [K20724]
  102703127: transmembrane protein 33 homolog [K20724]
  102702791: uncharacterized protein LOC102702791 [K20724]
  102701798: nuclear-pore anchor [K09291]
  102714795: importin subunit alpha-1b-like [K15042]
  102722784: importin subunit alpha-4 isoform X2 [K15042]
  102718553: importin subunit alpha-1b [K15042]
  102721489: importin subunit alpha-2 [K15042]
  102719051: importin subunit alpha-1a [K15042]
  102710854: importin subunit beta-1-like [K14293]
  102716688: importin subunit beta-1 [K14293]
  102701403: importin subunit beta-1 [K14293]
  102719294: transportin-1 [K18752]
  102704202: transportin MOS14 isoform X1 [K15436]
  102711844: transportin MOS14 isoform X1 [K15436]
  102701528: importin-4 [K20221]
  102705091: importin-5 [K20222]
  102700039: importin-5-like [K20222]
  102700981: importin beta-like SAD2 [K20223]
  102700327: importin beta-like SAD2 isoform X1 [K20223]
  102717531: importin-9 [K20224]
  102719316: importin-11 [K25201]
  102701482: snurportin-1 [K13151]
  102699488: protein EXPORTIN 1A-like [K14290]
  102707344: exportin-2 [K18423]
  102706397: exportin-T [K14288]
  102705589: exportin-4 [K25203]
  102702711: protein HASTY 1 [K14289]
  102712204: exportin-7-A isoform X1 [K18460]
  102709464: GTP-binding nuclear protein Ran-2 [K07936]
  102703366: elongation factor 1-alpha-like [K03231]
  102707655: elongation factor 1-alpha [K03231]
  102707380: elongation factor 1-alpha [K03231]
  102703727: uncharacterized protein LOC102703727 [K14291]
  102709543: nuclear cap-binding protein subunit 1 [K12882]
  102705879: nuclear cap-binding protein subunit 2 [K12883]
  102721772: 60S ribosomal export protein NMD3 [K07562]
  102707300: RNA-binding protein Y14B isoform X2 [K12876]
  102708245: RNA-binding protein Y14A [K12876]
  102716187: protein mago nashi homolog 2 [K12877]
  102700751: eukaryotic initiation factor 4A-III homolog A [K13025; EC 5.6.2.7]
  102716302: eukaryotic initiation factor 4A-III homolog A-like [K13025; EC 5.6.2.7]
  102705892: fibrous sheath CABYR-binding protein-like [K12875]
  102719029: uncharacterized protein LOC102719029 isoform X2 [K12875]
  102712776: histone deacetylase complex subunit SAP18 [K14324]
  102715640: serine/arginine-rich splicing factor SR45-like [K14325]
  102707494: serine/arginine-rich splicing factor SR45-like [K14325]
  102708141: pinin [K13114]
  102712176: THO complex subunit 4D [K12881]
  102708912: THO complex subunit 4A-like [K12881]
  102710610: THO complex subunit 4D-like isoform X2 [K12881]
  102705131: LOW QUALITY PROTEIN: THO complex subunit 4B-like [K12881]
  102707387: THO complex subunit 4A-like [K12881]
  102700817: LOW QUALITY PROTEIN: regulator of nonsense transcripts 1 homolog [K14326; EC 5.6.2.5, 5.6.2.3]
  102721707: regulator of nonsense transcripts UPF2 [K14327]
  102717790: regulator of nonsense transcripts UPF3 isoform X2 [K14328]
  102708474: DEAD-box ATP-dependent RNA helicase 15 [K12812; EC 5.6.2.7]
  102708189: DEAD-box ATP-dependent RNA helicase 15-like [K12812; EC 5.6.2.7]
  102708597: serine/arginine repetitive matrix protein 1 [K13171]
  102720215: partner of Y14 and mago isoform X1 [K14294]
  102706637: THO complex subunit 1 [K12878]
  102707645: THO complex subunit 2 isoform X2 [K12879]
  102714075: THO complex subunit 5A isoform X2 [K13174]
  102705943: THO complex subunit 6 isoform X1 [K13175]
  102719978: THO complex subunit 7B-like isoform X1 [K13176]
  102703894: THO complex subunit 3 [K12880]
